# Protein biosynthesis > ribosome biogenesis > small ribosomal subunit (SSU) > SSU processome > pre-40S ribosomal subunit nuclear assembly > assembly factor (UTP2/NOP14)

Organism: Arabidopsis thaliana
Source: MapMan bin assignment (MapMan store resource 532)

Genes assigned to this bin (1):
- AT1G69070 (nucleolar-like protein)

Identifier: 17.1.3.2.1.6
Parent bin: Protein biosynthesis > ribosome biogenesis > small ribosomal subunit (SSU) > SSU processome > pre-40S ribosomal subunit nuclear assembly
